# Lus10042749.g targets (part 1 of 2)

Organism: Linum usitatissimum
Source: PlantRegMap
Method: promoter scan with the factor's binding motif, no further support

Genes with the motif in their promoter (3143):
Lus10000028.g, Lus10000051.g, Lus10000053.g, Lus10000061.g, Lus10000077.g, Lus10000079.g, Lus10000115.g, Lus10000134.g, Lus10000172.g, Lus10000183.g, Lus10000187.g, Lus10000196.g, Lus10000199.g, Lus10000210.g, Lus10000221.g, Lus10000247.g, Lus10000254.g, Lus10000262.g, Lus10000265.g, Lus10000304.g, Lus10000314.g, Lus10000317.g, Lus10000319.g, Lus10000339.g, Lus10000341.g,
Lus10000354.g, Lus10000361.g, Lus10000369.g, Lus10000370.g, Lus10000378.g, Lus10000384.g, Lus10000398.g, Lus10000416.g, Lus10000426.g, Lus10000443.g, Lus10000464.g, Lus10000469.g, Lus10000473.g, Lus10000489.g, Lus10000499.g, Lus10000553.g, Lus10000562.g, Lus10000594.g, Lus10000603.g, Lus10000619.g, Lus10000628.g, Lus10000663.g, Lus10000671.g, Lus10000680.g, Lus10000684.g,
Lus10000704.g, Lus10000707.g, Lus10000730.g, Lus10000751.g, Lus10000766.g, Lus10000775.g, Lus10000817.g, Lus10000829.g, Lus10000834.g, Lus10000851.g, Lus10000876.g, Lus10000889.g, Lus10000896.g, Lus10000905.g, Lus10000912.g, Lus10000921.g, Lus10000925.g, Lus10000941.g, Lus10000947.g, Lus10000974.g, Lus10001043.g, Lus10001055.g, Lus10001057.g, Lus10001064.g, Lus10001076.g,
Lus10001092.g, Lus10001111.g, Lus10001118.g, Lus10001128.g, Lus10001142.g, Lus10001154.g, Lus10001169.g, Lus10001177.g, Lus10001185.g, Lus10001188.g, Lus10001190.g, Lus10001204.g, Lus10001206.g, Lus10001216.g, Lus10001240.g, Lus10001262.g, Lus10001265.g, Lus10001305.g, Lus10001319.g, Lus10001324.g, Lus10001327.g, Lus10001329.g, Lus10001363.g, Lus10001386.g, Lus10001409.g,
Lus10001423.g, Lus10001437.g, Lus10001442.g, Lus10001463.g, Lus10001477.g, Lus10001489.g, Lus10001502.g, Lus10001515.g, Lus10001526.g, Lus10001527.g, Lus10001532.g, Lus10001541.g, Lus10001545.g, Lus10001564.g, Lus10001586.g, Lus10001610.g, Lus10001632.g, Lus10001638.g, Lus10001651.g, Lus10001656.g, Lus10001676.g, Lus10001715.g, Lus10001734.g, Lus10001749.g, Lus10001750.g,
Lus10001751.g, Lus10001754.g, Lus10001776.g, Lus10001786.g, Lus10001791.g, Lus10001806.g, Lus10001813.g, Lus10001816.g, Lus10001825.g, Lus10001834.g, Lus10001835.g, Lus10001841.g, Lus10001850.g, Lus10001857.g, Lus10001885.g, Lus10001893.g, Lus10001923.g, Lus10001947.g, Lus10001948.g, Lus10001961.g, Lus10001964.g, Lus10001966.g, Lus10001980.g, Lus10001987.g, Lus10001989.g,
Lus10001995.g, Lus10002004.g, Lus10002010.g, Lus10002020.g, Lus10002033.g, Lus10002034.g, Lus10002052.g, Lus10002067.g, Lus10002089.g, Lus10002110.g, Lus10002160.g, Lus10002165.g, Lus10002169.g, Lus10002171.g, Lus10002178.g, Lus10002180.g, Lus10002181.g, Lus10002182.g, Lus10002188.g, Lus10002196.g, Lus10002239.g, Lus10002247.g, Lus10002257.g, Lus10002262.g, Lus10002274.g,
Lus10002282.g, Lus10002314.g, Lus10002327.g, Lus10002329.g, Lus10002347.g, Lus10002358.g, Lus10002373.g, Lus10002381.g, Lus10002411.g, Lus10002429.g, Lus10002437.g, Lus10002446.g, Lus10002456.g, Lus10002463.g, Lus10002469.g, Lus10002485.g, Lus10002508.g, Lus10002509.g, Lus10002513.g, Lus10002521.g, Lus10002541.g, Lus10002562.g, Lus10002570.g, Lus10002577.g, Lus10002589.g,
Lus10002597.g, Lus10002604.g, Lus10002609.g, Lus10002624.g, Lus10002645.g, Lus10002653.g, Lus10002672.g, Lus10002674.g, Lus10002690.g, Lus10002692.g, Lus10002694.g, Lus10002727.g, Lus10002734.g, Lus10002735.g, Lus10002755.g, Lus10002780.g, Lus10002787.g, Lus10002817.g, Lus10002827.g, Lus10002833.g, Lus10002854.g, Lus10002856.g, Lus10002862.g, Lus10002873.g, Lus10002874.g,
Lus10002888.g, Lus10002920.g, Lus10002931.g, Lus10002989.g, Lus10003015.g, Lus10003016.g, Lus10003018.g, Lus10003035.g, Lus10003039.g, Lus10003044.g, Lus10003075.g, Lus10003083.g, Lus10003085.g, Lus10003087.g, Lus10003089.g, Lus10003106.g, Lus10003170.g, Lus10003173.g, Lus10003186.g, Lus10003198.g, Lus10003208.g, Lus10003237.g, Lus10003241.g, Lus10003258.g, Lus10003260.g,
Lus10003293.g, Lus10003335.g, Lus10003364.g, Lus10003384.g, Lus10003444.g, Lus10003455.g, Lus10003458.g, Lus10003460.g, Lus10003483.g, Lus10003490.g, Lus10003496.g, Lus10003497.g, Lus10003529.g, Lus10003531.g, Lus10003533.g, Lus10003544.g, Lus10003553.g, Lus10003567.g, Lus10003590.g, Lus10003599.g, Lus10003631.g, Lus10003656.g, Lus10003660.g, Lus10003668.g, Lus10003701.g,
Lus10003743.g, Lus10003753.g, Lus10003754.g, Lus10003755.g, Lus10003782.g, Lus10003785.g, Lus10003804.g, Lus10003807.g, Lus10003810.g, Lus10003819.g, Lus10003836.g, Lus10003854.g, Lus10003870.g, Lus10003882.g, Lus10003893.g, Lus10003900.g, Lus10003905.g, Lus10003908.g, Lus10003916.g, Lus10003920.g, Lus10004005.g, Lus10004018.g, Lus10004019.g, Lus10004022.g, Lus10004032.g,
Lus10004073.g, Lus10004076.g, Lus10004106.g, Lus10004108.g, Lus10004150.g, Lus10004153.g, Lus10004168.g, Lus10004170.g, Lus10004215.g, Lus10004216.g, Lus10004228.g, Lus10004262.g, Lus10004266.g, Lus10004291.g, Lus10004292.g, Lus10004301.g, Lus10004339.g, Lus10004358.g, Lus10004379.g, Lus10004398.g, Lus10004399.g, Lus10004416.g, Lus10004424.g, Lus10004428.g, Lus10004434.g,
Lus10004442.g, Lus10004452.g, Lus10004473.g, Lus10004486.g, Lus10004490.g, Lus10004496.g, Lus10004508.g, Lus10004520.g, Lus10004522.g, Lus10004538.g, Lus10004564.g, Lus10004573.g, Lus10004595.g, Lus10004618.g, Lus10004621.g, Lus10004633.g, Lus10004641.g, Lus10004659.g, Lus10004664.g, Lus10004698.g, Lus10004700.g, Lus10004708.g, Lus10004710.g, Lus10004720.g, Lus10004722.g,
Lus10004757.g, Lus10004769.g, Lus10004770.g, Lus10004808.g, Lus10004811.g, Lus10004825.g, Lus10004840.g, Lus10004880.g, Lus10004885.g, Lus10004888.g, Lus10004892.g, Lus10004893.g, Lus10004924.g, Lus10004943.g, Lus10004948.g, Lus10004964.g, Lus10004979.g, Lus10004980.g, Lus10004990.g, Lus10005004.g, Lus10005008.g, Lus10005026.g, Lus10005029.g, Lus10005041.g, Lus10005043.g,
Lus10005054.g, Lus10005081.g, Lus10005103.g, Lus10005129.g, Lus10005135.g, Lus10005147.g, Lus10005151.g, Lus10005152.g, Lus10005164.g, Lus10005178.g, Lus10005214.g, Lus10005223.g, Lus10005224.g, Lus10005227.g, Lus10005231.g, Lus10005234.g, Lus10005240.g, Lus10005245.g, Lus10005249.g, Lus10005254.g, Lus10005255.g, Lus10005286.g, Lus10005319.g, Lus10005325.g, Lus10005329.g,
Lus10005340.g, Lus10005355.g, Lus10005360.g, Lus10005368.g, Lus10005373.g, Lus10005375.g, Lus10005381.g, Lus10005384.g, Lus10005392.g, Lus10005400.g, Lus10005403.g, Lus10005407.g, Lus10005423.g, Lus10005425.g, Lus10005442.g, Lus10005462.g, Lus10005470.g, Lus10005473.g, Lus10005494.g, Lus10005499.g, Lus10005504.g, Lus10005505.g, Lus10005509.g, Lus10005521.g, Lus10005559.g,
Lus10005581.g, Lus10005602.g, Lus10005621.g, Lus10005637.g, Lus10005640.g, Lus10005644.g, Lus10005672.g, Lus10005686.g, Lus10005688.g, Lus10005697.g, Lus10005698.g, Lus10005700.g, Lus10005702.g, Lus10005710.g, Lus10005726.g, Lus10005733.g, Lus10005744.g, Lus10005753.g, Lus10005758.g, Lus10005775.g, Lus10005793.g, Lus10005831.g, Lus10005846.g, Lus10005851.g, Lus10005866.g,
Lus10005867.g, Lus10005871.g, Lus10005895.g, Lus10005906.g, Lus10005912.g, Lus10005924.g, Lus10005933.g, Lus10005934.g, Lus10005938.g, Lus10005966.g, Lus10005967.g, Lus10005972.g, Lus10006017.g, Lus10006035.g, Lus10006045.g, Lus10006048.g, Lus10006067.g, Lus10006075.g, Lus10006092.g, Lus10006110.g, Lus10006115.g, Lus10006144.g, Lus10006161.g, Lus10006178.g, Lus10006192.g,
Lus10006203.g, Lus10006208.g, Lus10006212.g, Lus10006225.g, Lus10006228.g, Lus10006245.g, Lus10006297.g, Lus10006301.g, Lus10006320.g, Lus10006321.g, Lus10006331.g, Lus10006346.g, Lus10006362.g, Lus10006374.g, Lus10006393.g, Lus10006425.g, Lus10006426.g, Lus10006432.g, Lus10006452.g, Lus10006461.g, Lus10006463.g, Lus10006470.g, Lus10006489.g, Lus10006499.g, Lus10006500.g,
Lus10006512.g, Lus10006521.g, Lus10006566.g, Lus10006571.g, Lus10006586.g, Lus10006587.g, Lus10006597.g, Lus10006604.g, Lus10006618.g, Lus10006638.g, Lus10006641.g, Lus10006642.g, Lus10006647.g, Lus10006676.g, Lus10006685.g, Lus10006691.g, Lus10006706.g, Lus10006712.g, Lus10006716.g, Lus10006740.g, Lus10006757.g, Lus10006766.g, Lus10006842.g, Lus10006844.g, Lus10006896.g,
Lus10006931.g, Lus10006933.g, Lus10006944.g, Lus10006962.g, Lus10006989.g, Lus10006992.g, Lus10007010.g, Lus10007013.g, Lus10007025.g, Lus10007030.g, Lus10007043.g, Lus10007045.g, Lus10007081.g, Lus10007092.g, Lus10007136.g, Lus10007142.g, Lus10007174.g, Lus10007182.g, Lus10007200.g, Lus10007202.g, Lus10007206.g, Lus10007231.g, Lus10007232.g, Lus10007237.g, Lus10007241.g,
Lus10007277.g, Lus10007285.g, Lus10007291.g, Lus10007312.g, Lus10007315.g, Lus10007318.g, Lus10007346.g, Lus10007358.g, Lus10007381.g, Lus10007390.g, Lus10007397.g, Lus10007410.g, Lus10007414.g, Lus10007459.g, Lus10007464.g, Lus10007473.g, Lus10007474.g, Lus10007489.g, Lus10007504.g, Lus10007512.g, Lus10007537.g, Lus10007585.g, Lus10007587.g, Lus10007592.g, Lus10007602.g,
Lus10007612.g, Lus10007626.g, Lus10007644.g, Lus10007648.g, Lus10007652.g, Lus10007664.g, Lus10007701.g, Lus10007703.g, Lus10007715.g, Lus10007727.g, Lus10007730.g, Lus10007742.g, Lus10007743.g, Lus10007761.g, Lus10007777.g, Lus10007783.g, Lus10007895.g, Lus10007907.g, Lus10007920.g, Lus10007941.g, Lus10007944.g, Lus10007967.g, Lus10007975.g, Lus10007984.g, Lus10007986.g,
Lus10007987.g, Lus10008013.g, Lus10008016.g, Lus10008022.g, Lus10008024.g, Lus10008038.g, Lus10008048.g, Lus10008063.g, Lus10008078.g, Lus10008081.g, Lus10008085.g, Lus10008130.g, Lus10008134.g, Lus10008224.g, Lus10008231.g, Lus10008303.g, Lus10008320.g, Lus10008325.g, Lus10008336.g, Lus10008337.g, Lus10008340.g, Lus10008344.g, Lus10008351.g, Lus10008382.g, Lus10008385.g,
Lus10008396.g, Lus10008411.g, Lus10008429.g, Lus10008446.g, Lus10008451.g, Lus10008458.g, Lus10008462.g, Lus10008470.g, Lus10008477.g, Lus10008486.g, Lus10008510.g, Lus10008528.g, Lus10008564.g, Lus10008570.g, Lus10008572.g, Lus10008585.g, Lus10008587.g, Lus10008612.g, Lus10008630.g, Lus10008661.g, Lus10008673.g, Lus10008685.g, Lus10008712.g, Lus10008741.g, Lus10008776.g,
Lus10008790.g, Lus10008795.g, Lus10008796.g, Lus10008806.g, Lus10008829.g, Lus10008837.g, Lus10008851.g, Lus10008878.g, Lus10008882.g, Lus10008884.g, Lus10008901.g, Lus10008908.g, Lus10008954.g, Lus10008955.g, Lus10008961.g, Lus10008967.g, Lus10008997.g, Lus10009010.g, Lus10009027.g, Lus10009053.g, Lus10009057.g, Lus10009075.g, Lus10009095.g, Lus10009126.g, Lus10009134.g,
Lus10009152.g, Lus10009182.g, Lus10009184.g, Lus10009206.g, Lus10009216.g, Lus10009226.g, Lus10009253.g, Lus10009275.g, Lus10009281.g, Lus10009296.g, Lus10009307.g, Lus10009309.g, Lus10009336.g, Lus10009342.g, Lus10009359.g, Lus10009360.g, Lus10009364.g, Lus10009368.g, Lus10009387.g, Lus10009404.g, Lus10009410.g, Lus10009424.g, Lus10009437.g, Lus10009439.g, Lus10009443.g,
Lus10009450.g, Lus10009492.g, Lus10009500.g, Lus10009520.g, Lus10009531.g, Lus10009550.g, Lus10009570.g, Lus10009574.g, Lus10009598.g, Lus10009614.g, Lus10009640.g, Lus10009687.g, Lus10009717.g, Lus10009724.g, Lus10009752.g, Lus10009764.g, Lus10009773.g, Lus10009777.g, Lus10009785.g, Lus10009795.g, Lus10009871.g, Lus10009880.g, Lus10009886.g, Lus10009944.g, Lus10009960.g,
Lus10009965.g, Lus10009979.g, Lus10009997.g, Lus10010024.g, Lus10010025.g, Lus10010032.g, Lus10010035.g, Lus10010043.g, Lus10010069.g, Lus10010070.g, Lus10010102.g, Lus10010123.g, Lus10010131.g, Lus10010155.g, Lus10010161.g, Lus10010163.g, Lus10010173.g, Lus10010178.g, Lus10010197.g, Lus10010202.g, Lus10010207.g, Lus10010238.g, Lus10010241.g, Lus10010243.g, Lus10010261.g,
Lus10010265.g, Lus10010284.g, Lus10010314.g, Lus10010315.g, Lus10010333.g, Lus10010347.g, Lus10010349.g, Lus10010358.g, Lus10010361.g, Lus10010362.g, Lus10010388.g, Lus10010406.g, Lus10010407.g, Lus10010409.g, Lus10010410.g, Lus10010413.g, Lus10010417.g, Lus10010425.g, Lus10010448.g, Lus10010458.g, Lus10010462.g, Lus10010465.g, Lus10010475.g, Lus10010501.g, Lus10010521.g,
Lus10010555.g, Lus10010558.g, Lus10010586.g, Lus10010610.g, Lus10010630.g, Lus10010636.g, Lus10010637.g, Lus10010645.g, Lus10010657.g, Lus10010658.g, Lus10010660.g, Lus10010667.g, Lus10010699.g, Lus10010703.g, Lus10010727.g, Lus10010750.g, Lus10010774.g, Lus10010781.g, Lus10010797.g, Lus10010804.g, Lus10010844.g, Lus10010884.g, Lus10010895.g, Lus10010906.g, Lus10010907.g,
Lus10010915.g, Lus10010940.g, Lus10010952.g, Lus10010954.g, Lus10010966.g, Lus10010969.g, Lus10011046.g, Lus10011106.g, Lus10011115.g, Lus10011116.g, Lus10011127.g, Lus10011144.g, Lus10011159.g, Lus10011162.g, Lus10011175.g, Lus10011176.g, Lus10011209.g, Lus10011219.g, Lus10011228.g, Lus10011249.g, Lus10011259.g, Lus10011260.g, Lus10011270.g, Lus10011271.g, Lus10011287.g,
Lus10011310.g, Lus10011315.g, Lus10011316.g, Lus10011335.g, Lus10011363.g, Lus10011373.g, Lus10011384.g, Lus10011405.g, Lus10011426.g, Lus10011448.g, Lus10011460.g, Lus10011512.g, Lus10011520.g, Lus10011522.g, Lus10011538.g, Lus10011545.g, Lus10011558.g, Lus10011575.g, Lus10011609.g, Lus10011625.g, Lus10011635.g, Lus10011637.g, Lus10011639.g, Lus10011648.g, Lus10011686.g,
Lus10011699.g, Lus10011713.g, Lus10011752.g, Lus10011767.g, Lus10011772.g, Lus10011774.g, Lus10011775.g, Lus10011793.g, Lus10011799.g, Lus10011818.g, Lus10011845.g, Lus10011863.g, Lus10011865.g, Lus10011877.g, Lus10011899.g, Lus10011942.g, Lus10011981.g, Lus10012005.g, Lus10012008.g, Lus10012022.g, Lus10012025.g, Lus10012044.g, Lus10012056.g, Lus10012077.g, Lus10012112.g,
Lus10012154.g, Lus10012155.g, Lus10012159.g, Lus10012173.g, Lus10012250.g, Lus10012252.g, Lus10012280.g, Lus10012286.g, Lus10012288.g, Lus10012293.g, Lus10012302.g, Lus10012309.g, Lus10012317.g, Lus10012329.g, Lus10012338.g, Lus10012403.g, Lus10012406.g, Lus10012410.g, Lus10012417.g, Lus10012432.g, Lus10012440.g, Lus10012443.g, Lus10012448.g, Lus10012450.g, Lus10012478.g,
Lus10012486.g, Lus10012491.g, Lus10012492.g, Lus10012501.g, Lus10012516.g, Lus10012517.g, Lus10012554.g, Lus10012577.g, Lus10012616.g, Lus10012632.g, Lus10012645.g, Lus10012717.g, Lus10012767.g, Lus10012769.g, Lus10012842.g, Lus10012862.g, Lus10012863.g, Lus10012870.g, Lus10012872.g, Lus10012886.g, Lus10012887.g, Lus10012893.g, Lus10012902.g, Lus10012903.g, Lus10012923.g,
Lus10012935.g, Lus10012939.g, Lus10013027.g, Lus10013048.g, Lus10013049.g, Lus10013095.g, Lus10013099.g, Lus10013101.g, Lus10013106.g, Lus10013125.g, Lus10013133.g, Lus10013137.g, Lus10013172.g, Lus10013180.g, Lus10013184.g, Lus10013210.g, Lus10013211.g, Lus10013215.g, Lus10013224.g, Lus10013229.g, Lus10013240.g, Lus10013250.g, Lus10013277.g, Lus10013338.g, Lus10013343.g,
Lus10013347.g, Lus10013361.g, Lus10013384.g, Lus10013410.g, Lus10013443.g, Lus10013481.g, Lus10013482.g, Lus10013497.g, Lus10013503.g, Lus10013510.g, Lus10013530.g, Lus10013533.g, Lus10013569.g, Lus10013579.g, Lus10013603.g, Lus10013608.g, Lus10013611.g, Lus10013612.g, Lus10013676.g, Lus10013678.g, Lus10013694.g, Lus10013733.g, Lus10013734.g, Lus10013738.g, Lus10013744.g,
Lus10013751.g, Lus10013752.g, Lus10013755.g, Lus10013764.g, Lus10013780.g, Lus10013784.g, Lus10013795.g, Lus10013806.g, Lus10013829.g, Lus10013837.g, Lus10013883.g, Lus10013886.g, Lus10013891.g, Lus10013892.g, Lus10013905.g, Lus10013917.g, Lus10013929.g, Lus10013961.g, Lus10013967.g, Lus10013977.g, Lus10013981.g, Lus10013982.g, Lus10014008.g, Lus10014027.g, Lus10014039.g,
Lus10014059.g, Lus10014061.g, Lus10014065.g, Lus10014103.g, Lus10014117.g, Lus10014135.g, Lus10014138.g, Lus10014144.g, Lus10014150.g, Lus10014160.g, Lus10014177.g, Lus10014194.g, Lus10014204.g, Lus10014213.g, Lus10014229.g, Lus10014250.g, Lus10014253.g, Lus10014259.g, Lus10014270.g, Lus10014297.g, Lus10014299.g, Lus10014302.g, Lus10014311.g, Lus10014328.g, Lus10014329.g,
Lus10014339.g, Lus10014347.g, Lus10014361.g, Lus10014368.g, Lus10014379.g, Lus10014389.g, Lus10014392.g, Lus10014414.g, Lus10014419.g, Lus10014427.g, Lus10014429.g, Lus10014443.g, Lus10014445.g, Lus10014479.g, Lus10014480.g, Lus10014495.g, Lus10014500.g, Lus10014518.g, Lus10014535.g, Lus10014537.g, Lus10014540.g, Lus10014543.g, Lus10014550.g, Lus10014557.g, Lus10014571.g,
Lus10014575.g, Lus10014585.g, Lus10014615.g, Lus10014621.g, Lus10014632.g, Lus10014642.g, Lus10014660.g, Lus10014661.g, Lus10014673.g, Lus10014699.g, Lus10014718.g, Lus10014719.g, Lus10014720.g, Lus10014721.g, Lus10014748.g, Lus10014750.g, Lus10014753.g, Lus10014764.g, Lus10014767.g, Lus10014770.g, Lus10014781.g, Lus10014847.g, Lus10014855.g, Lus10014859.g, Lus10014870.g,
Lus10014881.g, Lus10014884.g, Lus10014891.g, Lus10014910.g, Lus10014917.g, Lus10014944.g, Lus10014962.g, Lus10014963.g, Lus10014986.g, Lus10015002.g, Lus10015003.g, Lus10015009.g, Lus10015026.g, Lus10015101.g, Lus10015102.g, Lus10015104.g, Lus10015107.g, Lus10015151.g, Lus10015192.g, Lus10015213.g, Lus10015236.g, Lus10015246.g, Lus10015271.g, Lus10015295.g, Lus10015317.g,
Lus10015335.g, Lus10015343.g, Lus10015367.g, Lus10015371.g, Lus10015387.g, Lus10015396.g, Lus10015398.g, Lus10015407.g, Lus10015439.g, Lus10015447.g, Lus10015449.g, Lus10015456.g, Lus10015458.g, Lus10015468.g, Lus10015474.g, Lus10015492.g, Lus10015493.g, Lus10015499.g, Lus10015503.g, Lus10015512.g, Lus10015514.g, Lus10015520.g, Lus10015534.g, Lus10015538.g, Lus10015540.g,
Lus10015567.g, Lus10015586.g, Lus10015587.g, Lus10015592.g, Lus10015606.g, Lus10015644.g, Lus10015697.g, Lus10015713.g, Lus10015742.g, Lus10015743.g, Lus10015760.g, Lus10015765.g, Lus10015787.g, Lus10015811.g, Lus10015818.g, Lus10015826.g, Lus10015833.g, Lus10015834.g, Lus10015857.g, Lus10015876.g, Lus10015882.g, Lus10015885.g, Lus10015887.g, Lus10015894.g, Lus10015908.g,
Lus10015921.g, Lus10015942.g, Lus10015974.g, Lus10015981.g, Lus10015998.g, Lus10016014.g, Lus10016025.g, Lus10016026.g, Lus10016050.g, Lus10016062.g, Lus10016066.g, Lus10016091.g, Lus10016096.g, Lus10016122.g, Lus10016128.g, Lus10016139.g, Lus10016153.g, Lus10016160.g, Lus10016164.g, Lus10016172.g, Lus10016188.g, Lus10016198.g, Lus10016204.g, Lus10016206.g, Lus10016232.g,
Lus10016239.g, Lus10016265.g, Lus10016271.g, Lus10016274.g, Lus10016279.g, Lus10016333.g, Lus10016334.g, Lus10016339.g, Lus10016341.g, Lus10016362.g, Lus10016385.g, Lus10016392.g, Lus10016403.g, Lus10016418.g, Lus10016443.g, Lus10016447.g, Lus10016448.g, Lus10016449.g, Lus10016477.g, Lus10016486.g, Lus10016493.g, Lus10016497.g, Lus10016498.g, Lus10016506.g, Lus10016538.g,
Lus10016554.g, Lus10016556.g, Lus10016562.g, Lus10016566.g, Lus10016570.g, Lus10016573.g, Lus10016577.g, Lus10016581.g, Lus10016597.g, Lus10016609.g, Lus10016652.g, Lus10016654.g, Lus10016659.g, Lus10016669.g, Lus10016670.g, Lus10016674.g, Lus10016682.g, Lus10016718.g, Lus10016724.g, Lus10016744.g, Lus10016757.g, Lus10016764.g, Lus10016795.g, Lus10016800.g, Lus10016803.g,
Lus10016822.g, Lus10016825.g, Lus10016831.g, Lus10016859.g, Lus10016860.g, Lus10016866.g, Lus10016892.g, Lus10016912.g, Lus10016915.g, Lus10016916.g, Lus10016924.g, Lus10016946.g, Lus10016952.g, Lus10016987.g, Lus10017022.g, Lus10017025.g, Lus10017028.g, Lus10017046.g, Lus10017083.g, Lus10017085.g, Lus10017087.g, Lus10017134.g, Lus10017145.g, Lus10017150.g, Lus10017154.g,
Lus10017160.g, Lus10017162.g, Lus10017182.g, Lus10017206.g, Lus10017208.g, Lus10017209.g, Lus10017215.g, Lus10017218.g, Lus10017244.g, Lus10017248.g, Lus10017288.g, Lus10017300.g, Lus10017310.g, Lus10017313.g, Lus10017323.g, Lus10017334.g, Lus10017366.g, Lus10017388.g, Lus10017390.g, Lus10017397.g, Lus10017421.g, Lus10017439.g, Lus10017467.g, Lus10017478.g, Lus10017480.g,
Lus10017498.g, Lus10017506.g, Lus10017518.g, Lus10017529.g, Lus10017535.g, Lus10017550.g, Lus10017619.g, Lus10017622.g, Lus10017640.g, Lus10017654.g, Lus10017660.g, Lus10017688.g, Lus10017690.g, Lus10017706.g, Lus10017718.g, Lus10017752.g, Lus10017758.g, Lus10017788.g, Lus10017820.g, Lus10017828.g, Lus10017829.g, Lus10017846.g, Lus10017847.g, Lus10017858.g, Lus10017886.g,
Lus10017889.g, Lus10017900.g, Lus10017916.g, Lus10017918.g, Lus10017926.g, Lus10017944.g, Lus10017950.g, Lus10018031.g, Lus10018074.g, Lus10018082.g, Lus10018086.g, Lus10018088.g, Lus10018093.g, Lus10018096.g, Lus10018108.g, Lus10018110.g, Lus10018116.g, Lus10018133.g, Lus10018154.g, Lus10018201.g, Lus10018209.g, Lus10018232.g, Lus10018237.g, Lus10018242.g, Lus10018244.g,
Lus10018251.g, Lus10018268.g, Lus10018269.g, Lus10018297.g, Lus10018347.g, Lus10018357.g, Lus10018359.g, Lus10018362.g, Lus10018381.g, Lus10018386.g, Lus10018464.g, Lus10018468.g, Lus10018475.g, Lus10018494.g, Lus10018516.g, Lus10018520.g, Lus10018527.g, Lus10018534.g, Lus10018555.g, Lus10018563.g, Lus10018571.g, Lus10018578.g, Lus10018589.g, Lus10018596.g, Lus10018629.g,
Lus10018636.g, Lus10018700.g, Lus10018702.g, Lus10018728.g, Lus10018748.g, Lus10018749.g, Lus10018750.g, Lus10018751.g, Lus10018756.g, Lus10018760.g, Lus10018792.g, Lus10018793.g, Lus10018805.g, Lus10018843.g, Lus10018844.g, Lus10018850.g, Lus10018875.g, Lus10018890.g, Lus10018895.g, Lus10018955.g, Lus10018969.g, Lus10018984.g, Lus10018985.g, Lus10018992.g, Lus10018994.g,
Lus10019014.g, Lus10019023.g, Lus10019048.g, Lus10019059.g, Lus10019070.g, Lus10019102.g, Lus10019115.g, Lus10019121.g, Lus10019131.g, Lus10019136.g, Lus10019139.g, Lus10019145.g, Lus10019184.g, Lus10019224.g, Lus10019225.g, Lus10019260.g, Lus10019261.g, Lus10019263.g, Lus10019265.g, Lus10019274.g, Lus10019281.g, Lus10019298.g, Lus10019300.g, Lus10019328.g, Lus10019332.g,
Lus10019338.g, Lus10019376.g, Lus10019377.g, Lus10019382.g, Lus10019400.g, Lus10019402.g, Lus10019405.g, Lus10019430.g, Lus10019473.g, Lus10019487.g, Lus10019502.g, Lus10019503.g, Lus10019529.g, Lus10019541.g, Lus10019546.g, Lus10019563.g, Lus10019575.g, Lus10019586.g, Lus10019593.g, Lus10019596.g, Lus10019613.g, Lus10019615.g, Lus10019616.g, Lus10019619.g, Lus10019620.g,
Lus10019621.g, Lus10019632.g, Lus10019634.g, Lus10019645.g, Lus10019650.g, Lus10019655.g, Lus10019657.g, Lus10019667.g, Lus10019679.g, Lus10019716.g, Lus10019717.g, Lus10019737.g, Lus10019757.g, Lus10019761.g, Lus10019762.g, Lus10019777.g, Lus10019828.g, Lus10019845.g, Lus10019852.g, Lus10019856.g, Lus10019877.g, Lus10019917.g, Lus10019959.g, Lus10019968.g, Lus10019974.g,
Lus10020013.g, Lus10020015.g, Lus10020038.g, Lus10020063.g, Lus10020102.g, Lus10020120.g, Lus10020131.g, Lus10020145.g, Lus10020163.g, Lus10020168.g, Lus10020190.g, Lus10020213.g, Lus10020222.g, Lus10020241.g, Lus10020269.g, Lus10020285.g, Lus10020288.g, Lus10020373.g, Lus10020374.g, Lus10020383.g, Lus10020388.g, Lus10020409.g, Lus10020413.g, Lus10020415.g, Lus10020442.g,
Lus10020494.g, Lus10020503.g, Lus10020506.g, Lus10020520.g, Lus10020530.g, Lus10020539.g, Lus10020585.g, Lus10020586.g, Lus10020603.g, Lus10020613.g, Lus10020625.g, Lus10020628.g, Lus10020655.g, Lus10020658.g, Lus10020659.g, Lus10020682.g, Lus10020688.g, Lus10020690.g, Lus10020709.g, Lus10020749.g, Lus10020765.g, Lus10020783.g, Lus10020846.g, Lus10020896.g, Lus10020902.g,
Lus10020909.g, Lus10020930.g, Lus10020932.g, Lus10020939.g, Lus10020958.g, Lus10020964.g, Lus10020967.g, Lus10021006.g, Lus10021023.g, Lus10021029.g, Lus10021038.g, Lus10021043.g, Lus10021044.g, Lus10021076.g, Lus10021094.g, Lus10021095.g, Lus10021101.g, Lus10021105.g, Lus10021141.g, Lus10021142.g, Lus10021145.g, Lus10021172.g, Lus10021174.g, Lus10021203.g, Lus10021216.g,
Lus10021218.g, Lus10021224.g, Lus10021225.g, Lus10021229.g, Lus10021230.g, Lus10021242.g, Lus10021243.g, Lus10021246.g, Lus10021248.g, Lus10021275.g, Lus10021281.g, Lus10021308.g, Lus10021341.g, Lus10021348.g, Lus10021353.g, Lus10021357.g, Lus10021358.g, Lus10021372.g, Lus10021432.g, Lus10021445.g, Lus10021448.g, Lus10021452.g, Lus10021467.g, Lus10021470.g, Lus10021486.g,
Lus10021494.g, Lus10021497.g, Lus10021517.g, Lus10021536.g, Lus10021564.g, Lus10021569.g, Lus10021581.g, Lus10021587.g, Lus10021600.g, Lus10021625.g, Lus10021628.g, Lus10021631.g, Lus10021647.g, Lus10021652.g, Lus10021664.g, Lus10021665.g, Lus10021672.g, Lus10021679.g, Lus10021682.g, Lus10021687.g, Lus10021707.g, Lus10021710.g, Lus10021723.g, Lus10021736.g, Lus10021740.g
